Pathway: Teichoic acid biosynthesis - Faecalibacillus intestinalis
KEGG pathway fit00552
Organism: Faecalibacillus intestinalis (Prokaryotes > Bacteria > other Bacillota > Faecalibacillus)
Genes are placed on KEGG's reference pathway by orthology. The organism may not use every step.
Class: Metabolism > Glycan biosynthesis and metabolism

Reactions
* di-trans,poly-cis-Undecaprenyl diphosphate => di-trans,poly-cis-Undecaprenyl phosphate. di-trans,poly-cis-Undecaprenyl diphosphate + H2O <=> di-trans,poly-cis-Undecaprenyl phosphate + Orthophosphate (R05627, EC 3.6.1.27). Catalysed by undecaprenyl-diphosphatase: uppP2 (Fi14EGH31_05310).
* UDP-N-acetyl-D-glucosamine + di-trans,poly-cis-Undecaprenyl phosphate => N-Acetyl-alpha-D-glucosaminyl-diphospho-ditrans,octacis-undecaprenol. UDP-N-acetyl-D-glucosamine + di-trans,poly-cis-Undecaprenyl phosphate <=> N-Acetyl-alpha-D-glucosaminyl-diphospho-ditrans,octacis-undecaprenol + UMP (R12859, EC 2.7.8.33). Catalysed by UDP-GlcNAc:undecaprenyl-phosphate/decaprenyl-phosphate GlcNAc-1-phosphate transferase: Fi14EGH31_03300.
* CDP-glycerol + 4-O-[(2R)-1-Glycerophospho]-N-acetyl-beta-D-mannosaminyl-(1->4)-N-acetyl-alpha-D-glucosaminyl-diphospho-ditrans,octacis-undecaprenol => PolyGroP-WTA. n CDP-glycerol + 4-O-[(2R)-1-Glycerophospho]-N-acetyl-beta-D-mannosaminyl-(1->4)-N-acetyl-alpha-D-glucosaminyl-diphospho-ditrans,octacis-undecaprenol <=> n CMP + PolyGroP-WTA (R12861, EC 2.7.8.12). Catalysed by CDP-glycerol glycerophosphotransferase: Fi14EGH31_11080, tagF (Fi14EGH31_11090).
* CDP-ribitol + 4-O-[(2R)-1-Glycerophospho]-N-acetyl-beta-D-mannosaminyl-(1->4)-N-acetyl-alpha-D-glucosaminyl-diphospho-ditrans,octacis-undecaprenol => Und-PP-GlcNAc-ManNAc-GroP-RboP. CDP-ribitol + 4-O-[(2R)-1-Glycerophospho]-N-acetyl-beta-D-mannosaminyl-(1->4)-N-acetyl-alpha-D-glucosaminyl-diphospho-ditrans,octacis-undecaprenol <=> CMP + Und-PP-GlcNAc-ManNAc-GroP-RboP (R12864, EC 2.7.8.46). Catalysed by teichoic acid ribitol-phosphate primase: tagB (Fi14EGH31_11100).
* UDP-2-acetamido-4-dehydro-2,6-dideoxyglucose => UDP-AATGal. UDP-2-acetamido-4-dehydro-2,6-dideoxyglucose + L-Glutamate <=> UDP-AATGal + 2-Oxoglutarate (R12906, EC 2.6.1.-). Catalysed by UDP-4-amino-4,6-dideoxy-N-acetyl-beta-L-altrosamine / UDP-2-acetamido-4-dehydro-2,6-dideoxyglucose transaminase: Fi14EGH31_06670.
* UDP-D-glucose + 1,2-Diacyl-sn-glycerol => alpha-Glc-DAG. UDP-D-glucose + 1,2-Diacyl-sn-glycerol <=> UDP + alpha-Glc-DAG (R12902, EC 2.4.1.337). Catalysed by 1,2-diacylglycerol 3-alpha-glucosyltransferase: Fi14EGH31_16930.

Other genes on the map
* cpsA_1 (Fi14EGH31_01830): LytR family transcriptional regulator [K01005; EC 2.7.8.-]
* wzg (Fi14EGH31_06860): LytR family transcriptional regulator [K01005; EC 2.7.8.-]
